One subsystem of Photobacterium_phosphoreum_A38_bc82_testmultiplegenomes (TheMEMOLab/SalmonMicrobialGenomeAtlas_SMGA), a genome-scale metabolic model of Photobacterium phosphoreum: 20 reactions and 29 genes.

reaction | equation | compartment | EC | gene rule | PMID
(R)-2,3-Dihydroxy-3-methylpentanoate:NADP+ oxidoreductase | (R)-2,3-Dihydroxy-3-methylpentanoate + NADP+ <-> (R)-3-Hydroxy-3-methyl-2-oxopentanoate + H+ + NADPH | cytosol | - | Photobacterium_phosphoreum_A38_bc82__testmultiplegenomes.RAST.CDS.2456 or Photobacterium_phosphoreum_A38_bc82__testmultiplegenomes.RAST.CDS.2457 | -
3-hydroxyisobutyryl-CoA hydrolase | (S)-3-Hydroxyisobutyryl-CoA + H2O -> 3-hydroxy-2-methylpropanoate + CoA + H+ | cytosol | 3.1.2.4 | Photobacterium_phosphoreum_A38_bc82__testmultiplegenomes.RAST.CDS.4345 | -
3 hydroxyisobutyrate dehydrogenase | 3-hydroxy-2-methylpropanoate + NAD+ -> 2-methyl-3-oxopropanoate + H+ + NADH | cytosol | - | Photobacterium_phosphoreum_A38_bc82__testmultiplegenomes.RAST.CDS.1500 or Photobacterium_phosphoreum_A38_bc82__testmultiplegenomes.RAST.CDS.1501 or Photobacterium_phosphoreum_A38_bc82__testmultiplegenomes.RAST.CDS.2451 or Photobacterium_phosphoreum_A38_bc82__testmultiplegenomes.RAST.CDS.1502 | -
dihydroxy-acid dehydratase (2,3-dihydroxy-3-methylbutanoate) | (R)-2,3-Dihydroxy-3-methylbutanoate -> 3-methyl-2-oxobutanoate + H2O | cytosol | 4.2.1.9 | Photobacterium_phosphoreum_A38_bc82__testmultiplegenomes.RAST.CDS.2390 or Photobacterium_phosphoreum_A38_bc82__testmultiplegenomes.RAST.CDS.2389 or Photobacterium_phosphoreum_A38_bc82__testmultiplegenomes.RAST.CDS.2388 | -
3-methyl-2-oxobutanoate synthase | 3-Carboxy-3-hydroxy-4-methylpentanoate + CoA + H+ <-> 3-methyl-2-oxobutanoate + Acetyl-CoA + H2O | cytosol | - | Photobacterium_phosphoreum_A38_bc82__testmultiplegenomes.RAST.CDS.2052 | -
Valine Transaminase | 2-Oxoglutarate + L-valine <-> 3-methyl-2-oxobutanoate + L-glutamate | cytosol | 2.6.1.42, 2.6.1.6 | Photobacterium_phosphoreum_A38_bc82__testmultiplegenomes.RAST.CDS.2387 | -
Valine-pyruvate aminotransferase, reversible | Pyruvate + L-valine <-> 3-methyl-2-oxobutanoate + L-alanine | cytosol | 2.6.1.66 | Photobacterium_phosphoreum_A38_bc82__testmultiplegenomes.RAST.CDS.2438 or Photobacterium_phosphoreum_A38_bc82__testmultiplegenomes.RAST.CDS.2439 | -
Isoleucine Transaminase | 2-Oxoglutarate + L-isoleucine <-> 3-methyl-2-oxopentanoate + L-glutamate | cytosol | 2.6.1.42 | Photobacterium_phosphoreum_A38_bc82__testmultiplegenomes.RAST.CDS.2387 | -
Leucine Transaminase | 2-Oxoglutarate + L-leucine <-> 4-methyl-2-oxopentanoate + L-glutamate | cytosol | 2.6.1.42, 2.6.1.6, 2.6.1.67 | Photobacterium_phosphoreum_A38_bc82__testmultiplegenomes.RAST.CDS.2387 | -
Dihydroxy-acid dehydratase (2,3-dihydroxy-3-methylpentanoate) | (R)-2,3-Dihydroxy-3-methylpentanoate -> 3-methyl-2-oxopentanoate + H2O | cytosol | 4.2.1.9 | Photobacterium_phosphoreum_A38_bc82__testmultiplegenomes.RAST.CDS.2389 or Photobacterium_phosphoreum_A38_bc82__testmultiplegenomes.RAST.CDS.2388 or Photobacterium_phosphoreum_A38_bc82__testmultiplegenomes.RAST.CDS.2390 | -
(2R,3S)-3-methylmalate:NAD+ oxidoreductase | D-erythro-3-Methylmalate + NAD+ -> 2-Oxobutanoate + CO2 + NADH | cytosol | - | Photobacterium_phosphoreum_A38_bc82__testmultiplegenomes.RAST.CDS.2053 | -
(S)-2-Aceto-2-hydroxybutanoate pyruvate-lyase (carboxylating) | 2-Oxobutanoate + Hydroxy ethyl Thiamin diphosphate <-> (S)-2-Aceto-2-hydroxybutanoate + Thiamine diphosphate | cytosol | - | (Photobacterium_phosphoreum_A38_bc82__testmultiplegenomes.RAST.CDS.2386 or Photobacterium_phosphoreum_A38_bc82__testmultiplegenomes.RAST.CDS.2046) and (Photobacterium_phosphoreum_A38_bc82__testmultiplegenomes.RAST.CDS.2047 or Photobacterium_phosphoreum_A38_bc82__testmultiplegenomes.RAST.CDS.2385) | -
pyruvatethiamin diphosphate acetaldehydetransferase | H+ + Pyruvate + Thiamine diphosphate -> CO2 + Hydroxy ethyl Thiamin diphosphate | cytosol | - | Photobacterium_phosphoreum_A38_bc82__testmultiplegenomes.RAST.CDS.356 or ((Photobacterium_phosphoreum_A38_bc82__testmultiplegenomes.RAST.CDS.2047 or Photobacterium_phosphoreum_A38_bc82__testmultiplegenomes.RAST.CDS.2385) and (Photobacterium_phosphoreum_A38_bc82__testmultiplegenomes.RAST.CDS.2386 or Photobacterium_phosphoreum_A38_bc82__testmultiplegenomes.RAST.CDS.2046)) or Photobacterium_phosphoreum_A38_bc82__testmultiplegenomes.RAST.CDS.3492 or Photobacterium_phosphoreum_A38_bc82__testmultiplegenomes.RAST.CDS.2878 | -
Lipoamide synthase | S-Acetyldihydrolipoamide + Thiamine diphosphate -> Hydroxy ethyl Thiamin diphosphate + lipoamide | cytosol | - | Photobacterium_phosphoreum_A38_bc82__testmultiplegenomes.RAST.CDS.2878 | -
3-isopropylmalate dehydrogenase (EC 1.1.1.85) | 3-Carboxy-2-hydroxy-4-methylpentanoate + NAD+ <-> 3-Carboxy-4-methyl-2-oxopentanoate + H+ + NADH | cytosol | - | Photobacterium_phosphoreum_A38_bc82__testmultiplegenomes.RAST.CDS.2053 | -
3-isopropylmalate dehydratase | 3-Carboxy-2-hydroxy-4-methylpentanoate <-> 2-Isopropylmaleate + H2O | cytosol | 4.2.1.33 | (Photobacterium_phosphoreum_A38_bc82__testmultiplegenomes.RAST.CDS.2057 or Photobacterium_phosphoreum_A38_bc82__testmultiplegenomes.RAST.CDS.2056) or ((Photobacterium_phosphoreum_A38_bc82__testmultiplegenomes.RAST.CDS.2054 or Photobacterium_phosphoreum_A38_bc82__testmultiplegenomes.RAST.CDS.2055) and (Photobacterium_phosphoreum_A38_bc82__testmultiplegenomes.RAST.CDS.2057 or Photobacterium_phosphoreum_A38_bc82__testmultiplegenomes.RAST.CDS.2056)) or (Photobacterium_phosphoreum_A38_bc82__testmultiplegenomes.RAST.CDS.2054 or Photobacterium_phosphoreum_A38_bc82__testmultiplegenomes.RAST.CDS.2055) | -
2-isopropylmalate hydratase | 2-Isopropylmaleate + H2O <-> 3-Carboxy-3-hydroxy-4-methylpentanoate | cytosol | 4.2.1.33 | (Photobacterium_phosphoreum_A38_bc82__testmultiplegenomes.RAST.CDS.2056 or Photobacterium_phosphoreum_A38_bc82__testmultiplegenomes.RAST.CDS.2057) or ((Photobacterium_phosphoreum_A38_bc82__testmultiplegenomes.RAST.CDS.2055 or Photobacterium_phosphoreum_A38_bc82__testmultiplegenomes.RAST.CDS.2054) and (Photobacterium_phosphoreum_A38_bc82__testmultiplegenomes.RAST.CDS.2057 or Photobacterium_phosphoreum_A38_bc82__testmultiplegenomes.RAST.CDS.2056)) or (Photobacterium_phosphoreum_A38_bc82__testmultiplegenomes.RAST.CDS.2054 or Photobacterium_phosphoreum_A38_bc82__testmultiplegenomes.RAST.CDS.2055) | -
ketol-acid reductoisomerase (2,3-dihydroxy-3-methylbutanoate) | (R)-2,3-Dihydroxy-3-methylbutanoate + NADP+ <-> (S)-2-Acetolactate + H+ + NADPH | cytosol | 1.1.1.383, 1.1.1.86 | Photobacterium_phosphoreum_A38_bc82__testmultiplegenomes.RAST.CDS.2457 or Photobacterium_phosphoreum_A38_bc82__testmultiplegenomes.RAST.CDS.2456 | -
ketol-acid reductoisomerase (2,3-dihydroxy-3-methylbutanoate) | (R)-2,3-Dihydroxy-3-methylbutanoate + NADP+ <-> 2-Oxo-3-hydroxyisovalerate + H+ + NADPH | cytosol | - | Photobacterium_phosphoreum_A38_bc82__testmultiplegenomes.RAST.CDS.2456 or Photobacterium_phosphoreum_A38_bc82__testmultiplegenomes.RAST.CDS.2457 | -
2-Methylacetyl-CoA thiolase | 2-methylacetoacetyl-CoA(4-) + CoA -> Acetyl-CoA + Propanoyl-CoA | cytosol | 2.3.1.16, 2.3.1.9 | Photobacterium_phosphoreum_A38_bc82__testmultiplegenomes.RAST.CDS.1503 or Photobacterium_phosphoreum_A38_bc82__testmultiplegenomes.RAST.CDS.2450 or Photobacterium_phosphoreum_A38_bc82__testmultiplegenomes.RAST.CDS.3723 | -

Genes: Photobacterium_phosphoreum_A38_bc82__testmultiplegenomes.RAST.CDS.2456, Photobacterium_phosphoreum_A38_bc82__testmultiplegenomes.RAST.CDS.2457, Photobacterium_phosphoreum_A38_bc82__testmultiplegenomes.RAST.CDS.4345, Photobacterium_phosphoreum_A38_bc82__testmultiplegenomes.RAST.CDS.2052, Photobacterium_phosphoreum_A38_bc82__testmultiplegenomes.RAST.CDS.2386, Photobacterium_phosphoreum_A38_bc82__testmultiplegenomes.RAST.CDS.2046, Photobacterium_phosphoreum_A38_bc82__testmultiplegenomes.RAST.CDS.2047, Photobacterium_phosphoreum_A38_bc82__testmultiplegenomes.RAST.CDS.2385, Photobacterium_phosphoreum_A38_bc82__testmultiplegenomes.RAST.CDS.356, Photobacterium_phosphoreum_A38_bc82__testmultiplegenomes.RAST.CDS.3492, Photobacterium_phosphoreum_A38_bc82__testmultiplegenomes.RAST.CDS.2878, Photobacterium_phosphoreum_A38_bc82__testmultiplegenomes.RAST.CDS.2390, Photobacterium_phosphoreum_A38_bc82__testmultiplegenomes.RAST.CDS.2389, Photobacterium_phosphoreum_A38_bc82__testmultiplegenomes.RAST.CDS.2388, Photobacterium_phosphoreum_A38_bc82__testmultiplegenomes.RAST.CDS.1500, Photobacterium_phosphoreum_A38_bc82__testmultiplegenomes.RAST.CDS.1501, Photobacterium_phosphoreum_A38_bc82__testmultiplegenomes.RAST.CDS.2451, Photobacterium_phosphoreum_A38_bc82__testmultiplegenomes.RAST.CDS.1502, Photobacterium_phosphoreum_A38_bc82__testmultiplegenomes.RAST.CDS.2387, Photobacterium_phosphoreum_A38_bc82__testmultiplegenomes.RAST.CDS.2053, Photobacterium_phosphoreum_A38_bc82__testmultiplegenomes.RAST.CDS.2057, Photobacterium_phosphoreum_A38_bc82__testmultiplegenomes.RAST.CDS.2056, Photobacterium_phosphoreum_A38_bc82__testmultiplegenomes.RAST.CDS.2054, Photobacterium_phosphoreum_A38_bc82__testmultiplegenomes.RAST.CDS.2055, Photobacterium_phosphoreum_A38_bc82__testmultiplegenomes.RAST.CDS.1503, Photobacterium_phosphoreum_A38_bc82__testmultiplegenomes.RAST.CDS.2450, Photobacterium_phosphoreum_A38_bc82__testmultiplegenomes.RAST.CDS.3723, Photobacterium_phosphoreum_A38_bc82__testmultiplegenomes.RAST.CDS.2438, Photobacterium_phosphoreum_A38_bc82__testmultiplegenomes.RAST.CDS.2439

Subsystem: Valine, leucine, and isoleucine metabolism